IgSF CAM signaling - Zingiber officinale (ginger)
KEGG pathway zof04517
Organism: Zingiber officinale (ginger) (Eukaryotes > Plants > Monocots > Ginger family)
The steps and any description are KEGG's general ones. This genome's genes are matched to them by orthology.

## Genes
  121979194: mitogen-activated protein kinase kinase 1-like [K04368; EC 2.7.12.2]
  121983843: mitogen-activated protein kinase kinase 1-like [K04368; EC 2.7.12.2]
  122011962: mitogen-activated protein kinase kinase 1-like [K04368; EC 2.7.12.2]
  121974896: rac-like GTP-binding protein 3 isoform X1 [K04392]
  121978755: rac-like GTP-binding protein 2 [K04392]
  121986845: rac-like GTP-binding protein 2 [K04392]
  121989673: rac-like GTP-binding protein 5 [K04392]
  121998622: rac-like GTP-binding protein 5 isoform X1 [K04392]
  122001104: rac-like GTP-binding protein 2 [K04392]
  122005387: rac-like GTP-binding protein 2 [K04392]
  122009359: rac-like GTP-binding protein RHO1 isoform X1 [K04392]
  122009361: rac-like GTP-binding protein RHO1 [K04392]
  122009362: rac-like GTP-binding protein 6 [K04392]
  122015356: rac-like GTP-binding protein RHO1 isoform X1 [K04392]
  122015357: rac-like GTP-binding protein RHO1 [K04392]
  122017388: rac-like GTP-binding protein RHO1 [K04392]
  122019658: rac-like GTP-binding protein 7 [K04392]
  122021058: rac-like GTP-binding protein 5 [K04392]
  122023509: rac-like GTP-binding protein 7 [K04392]
  122025079: rac-like GTP-binding protein 5 [K04392]
  122030822: rac-like GTP-binding protein 5 [K04392]
  122031265: rac-like GTP-binding protein 5 [K04392]
  122033626: rac-like GTP-binding protein 3 isoform X1 [K04392]
  122035369: rac-like GTP-binding protein 5 [K04392]
  122036109: rac-like GTP-binding protein 5 [K04392]
  122042654: rac-like GTP-binding protein 5 [K04392]
  122043834: rac-like GTP-binding protein 2 [K04392]
  122047160: rac-like GTP-binding protein 5 [K04392]
  122051659: rac-like GTP-binding protein 5 [K04392]
  122053375: rac-like GTP-binding protein 5 [K04392]
  122056194: rac-like GTP-binding protein 5 [K04392]
  121970058: actin-related protein 2/3 complex subunit 5A-like [K05754]
  121975164: actin-related protein 2/3 complex subunit 5A-like [K05754]
  122016668: actin-related protein 2/3 complex subunit 5A-like [K05754]
  122020724: actin-related protein 2/3 complex subunit 4 [K05755]
  122023551: actin-related protein 2/3 complex subunit 4 [K05755]
  122032258: actin-related protein 2/3 complex subunit 3 [K05756]
  122034563: actin-related protein 2/3 complex subunit 3 [K05756]
  121984763: actin-related protein 2/3 complex subunit 1A-like [K05757]
  121984771: actin-related protein 2/3 complex subunit 1A-like [K05757]
  122038386: actin-related protein 2/3 complex subunit 1A-like [K05757]
  121971028: actin-related protein 2/3 complex subunit 2B-like [K05758]
  121976634: actin-related protein 2/3 complex subunit 2B-like isoform X1 [K05758]
  122001703: actin-related protein 2/3 complex subunit 2A-like [K05758]
  122005996: actin-related protein 2/3 complex subunit 2A-like [K05758]
  121982006: 3-phosphoinositide-dependent protein kinase 2-like [K06276; EC 2.7.11.1]
  121985874: 3-phosphoinositide-dependent protein kinase 2-like [K06276; EC 2.7.11.1]
  121988617: 3-phosphoinositide-dependent protein kinase 2-like [K06276; EC 2.7.11.1]
  121997498: 3-phosphoinositide-dependent protein kinase 2-like [K06276; EC 2.7.11.1]
  121971276: tubulin alpha-3 chain [K07374]
  121976396: tubulin alpha-3 chain [K07374]
  121992055: tubulin alpha-3 chain-like [K07374]
  121995978: tubulin alpha-3 chain-like [K07374]
  122001256: tubulin alpha-5 chain-like [K07374]
  122005548: tubulin alpha-5 chain-like [K07374]
  122008117: tubulin alpha-2 chain [K07374]
  122014553: tubulin alpha-5 chain-like [K07374]
  122015948: tubulin alpha-2 chain [K07374]
  122018878: tubulin alpha-3 chain-like [K07374]
  122024573: tubulin alpha-1 chain-like [K07374]
  122025566: tubulin alpha-3 chain-like [K07374]
  122031970: tubulin alpha-2 chain-like isoform X1 [K07374]
  122034570: tubulin alpha-2 chain-like isoform X1 [K07374]
  122035894: tubulin alpha-3 chain [K07374]
  122035913: tubulin alpha-3 chain [K07374]
  122046157: tubulin alpha-5 chain-like [K07374]
  122055867: tubulin alpha-1 chain-like [K07374]
  121970697: tubulin beta-1 chain [K07375]
  121970802: tubulin beta chain-like [K07375]
  121972476: tubulin beta chain-like [K07375]
  121975782: tubulin beta-1 chain [K07375]
  121976805: tubulin beta chain [K07375]
  121979448: tubulin beta chain-like [K07375]
  121980555: tubulin beta chain-like [K07375]
  121982051: tubulin beta chain-like [K07375]
  121984463: tubulin beta chain-like [K07375]
  121987263: tubulin beta chain-like [K07375]
  121989332: tubulin beta-7 chain [K07375]
  121991232: tubulin beta-7 chain-like [K07375]
  121991969: tubulin beta chain-like [K07375]
  121992003: tubulin beta chain-like [K07375]
  121993082: tubulin beta-4 chain-like [K07375]
  121993085: tubulin beta chain-like [K07375]
  121995879: tubulin beta chain-like [K07375]
  121997064: tubulin beta chain-like [K07375]
  121998280: tubulin beta-7 chain-like [K07375]
  122008813: tubulin beta chain-like [K07375]
  122014827: tubulin beta chain-like [K07375]
  122018992: tubulin beta chain-like [K07375]
  122020836: tubulin beta-6 chain-like [K07375]
  122023407: tubulin beta chain-like [K07375]
  122024038: tubulin beta chain-like [K07375]
  122025759: tubulin beta-2 chain [K07375]
  122027210: tubulin beta-3 chain-like [K07375]
  122027926: tubulin beta chain-like [K07375]
  122029519: tubulin beta-3 chain-like [K07375]
  122030443: tubulin beta chain-like [K07375]
  122031300: tubulin beta chain-like [K07375]
  122038149: tubulin beta chain-like [K07375]
  122039010: tubulin beta chain-like [K07375]
  122041816: tubulin beta chain-like [K07375]
  122046337: tubulin beta chain-like [K07375]
  122047655: tubulin beta chain-like [K07375]
  122051941: tubulin beta-7 chain-like [K07375]
  122056471: tubulin beta-7 chain-like [K07375]
  121970536: dynein light chain LC6, flagellar outer arm-like [K10418]
  121972874: dynein light chain 1, cytoplasmic-like [K10418]
  121981908: dynein light chain LC6, flagellar outer arm-like [K10418]
  121985748: dynein light chain LC6, flagellar outer arm-like isoform X1 [K10418]
  121989271: uncharacterized protein LOC121989271 [K10418]
  121992527: uncharacterized protein LOC121992527 [K10418]
  121992694: dynein light chain 1, cytoplasmic-like [K10418]
  121993055: dynein light chain LC6, flagellar outer arm-like [K10418]
  121996465: uncharacterized protein LOC121996465 [K10418]
  121996653: dynein light chain 1, cytoplasmic-like [K10418]
  121997039: dynein light chain LC6, flagellar outer arm-like [K10418]
  121998218: uncharacterized protein LOC121998218 [K10418]
  122005190: dynein light chain 1, cytoplasmic-like [K10418]
  122008776: dynein light chain 1, cytoplasmic-like [K10418]
  122014427: dynein light chain 1, cytoplasmic-like [K10418]
  122024637: dynein light chain 1, cytoplasmic-like [K10418]
  122031689: dynein light chain 1, cytoplasmic-like [K10418]
  122039918: dynein light chain LC6, flagellar outer arm-like [K10418]
  122046527: dynein light chain LC6, flagellar outer arm-like [K10418]
  122027072: actin-related protein 2 isoform X1 [K17260]
  122029406: actin-related protein 2-like [K17260]
  121972092: actin-related protein 3-like isoform X1 [K18584]
  121977098: actin-related protein 3-like isoform X1 [K18584]
  122006879: actin-related protein 3-like [K18584]
  122037822: actin-related protein 3-like isoform X1 [K18584]
  122042341: actin-related protein 3-like isoform X1 [K18584]
  122046855: actin-related protein 3 isoform X1 [K18584]
  122051337: actin-related protein 3-like isoform X1 [K18584]
